Pyruvate metabolism - Acinetobacter seifertii
KEGG pathway asei00620
Organism: Acinetobacter seifertii (Prokaryotes > Bacteria > other Gammaproteobacteria > Acinetobacter)
Derived from the reference map by orthology, which does not show that the pathway is active here.
Class: Metabolism > Carbohydrate metabolism

Pyruvate oxidation, pyruvate => acetyl-CoA (module M00307, complete in this genome)
1. Pyruvate + Thiamin diphosphate => 2-(alpha-Hydroxyethyl)thiamine diphosphate. Pyruvate + Thiamin diphosphate <=> 2-(alpha-Hydroxyethyl)thiamine diphosphate + CO2 (R00014, EC 1.2.4.1). Catalysed by pyruvate dehydrogenase E1 component: aceE (I8T81_00880).
2. 2-(alpha-Hydroxyethyl)thiamine diphosphate + Enzyme N6-(lipoyl)lysine <=> [Dihydrolipoyllysine-residue acetyltransferase] S-acetyldihydrolipoyllysine + Thiamin diphosphate (R03270, EC 1.2.4.1). Catalysed by pyruvate dehydrogenase E1 component: aceE.
3. [Dihydrolipoyllysine-residue acetyltransferase] S-acetyldihydrolipoyllysine <=> Acetyl-CoA + Enzyme N6-(dihydrolipoyl)lysine. Acetyl-CoA + Enzyme N6-(dihydrolipoyl)lysine <=> CoA + [Dihydrolipoyllysine-residue acetyltransferase] S-acetyldihydrolipoyllysine (R02569, EC 2.3.1.12). Catalysed by pyruvate dehydrogenase E2 component (dihydrolipoyllysine-residue acetyltransferase): I8T81_00885, I8T81_10155.
Alternative to steps 1-3: Pyruvate => Acetyl-CoA. Pyruvate + CoA + NAD+ <=> Acetyl-CoA + CO2 + NADH + H+ (R00209, EC 1.2.1.104). Catalysed by pyruvate dehydrogenase E1 component: aceE; dihydrolipoyl dehydrogenase: I8T81_02800, lpdA (I8T81_04050), lpdA (I8T81_10150); pyruvate dehydrogenase E2 component (dihydrolipoyllysine-residue acetyltransferase): I8T81_00885, I8T81_10155.
4. Enzyme N6-(dihydrolipoyl)lysine <=> Enzyme N6-(lipoyl)lysine. Enzyme N6-(dihydrolipoyl)lysine + NAD+ <=> Enzyme N6-(lipoyl)lysine + NADH + H+ (R07618, EC 1.8.1.4). Catalysed by dihydrolipoyl dehydrogenase: I8T81_02800, lpdA.

Phosphate acetyltransferase-acetate kinase pathway, acetyl-CoA => acetate (module M00579, complete in this genome)
1. Acetyl-CoA <=> Acetyl phosphate. Acetyl-CoA + Orthophosphate <=> CoA + Acetyl phosphate (R00230, EC 2.3.1.8). Catalysed by phosphate acetyltransferase: pta (I8T81_16310).
2. Acetyl phosphate <=> Acetate. ATP + Acetate <=> ADP + Acetyl phosphate (R00315, EC 2.7.2.1). Catalysed by acetate kinase: I8T81_16305.

CAM (Crassulacean acid metabolism), dark (module M00168, complete in this genome)
1. Phosphoenolpyruvate + CO2 => Oxaloacetate. Orthophosphate + Oxaloacetate <=> H2O + Phosphoenolpyruvate + CO2 (R00345, EC 4.1.1.31). Catalysed by phosphoenolpyruvate carboxylase: ppc (I8T81_00155).
2. Oxaloacetate <=> (S)-Malate. (S)-Malate + NAD+ <=> Oxaloacetate + NADH + H+ (R00342, EC 1.1.1.37). Catalysed by malate dehydrogenase: I8T81_02540.

Further reactions
(S)-Malate <=> Pyruvate + CO2. (S)-Malate + NADP+ <=> Pyruvate + CO2 + NADPH + H+ (R00216, EC 1.1.1.40). Catalysed by malate dehydrogenase (oxaloacetate-decarboxylating)(NADP+): I8T81_05715.
Pyruvate <=> Phosphoenolpyruvate. ATP + Pyruvate + H2O <=> AMP + Phosphoenolpyruvate + Orthophosphate (R00199, EC 2.7.9.2). Catalysed by pyruvate, water dikinase: ppsA (I8T81_06915).
Acetate <=> Acetyl adenylate. ATP + Acetate <=> Diphosphate + Acetyl adenylate (R00316, EC 6.2.1.1). Catalysed by acetyl-CoA synthetase: acs (I8T81_00970), I8T81_07000, I8T81_18175.
Acetyl adenylate <=> Acetyl-CoA. Acetyl adenylate + CoA <=> AMP + Acetyl-CoA (R00236, EC 6.2.1.1). Catalysed by acetyl-CoA synthetase: acs, I8T81_07000, I8T81_18175.
Acetyl-CoA => Acetoacetyl-CoA. 2 Acetyl-CoA <=> CoA + Acetoacetyl-CoA (R00238, EC 2.3.1.9). Catalysed by acetyl-CoA C-acetyltransferase: I8T81_03240, I8T81_03280, I8T81_07485, I8T81_10055.
Acetyl-CoA => (S)-Malate. (S)-Malate + CoA <=> Acetyl-CoA + H2O + Glyoxylate (R00472, EC 2.3.3.9). Catalysed by malate synthase: I8T81_10635.
(S)-Malate <=> Pyruvate. (S)-Malate + NAD+ <=> Pyruvate + CO2 + NADH + H+ (R00214, EC 1.1.1.38). Catalysed by malate dehydrogenase (oxaloacetate-decarboxylating): I8T81_17995.
Pyruvate => Oxaloacetate. ATP + Pyruvate + HCO3- <=> ADP + Orthophosphate + Oxaloacetate (R00344, EC 6.4.1.1). Catalysed by pyruvate carboxylase: I8T81_08530.
Pyruvate => Acetate. Pyruvate + Ubiquinone + H2O <=> Acetate + Ubiquinol + CO2 (R03145, EC 1.2.5.1). Catalysed by pyruvate dehydrogenase (quinone): I8T81_01505.
Acetate <=> Acetyl-CoA. Succinyl-CoA + Acetate <=> Acetyl-CoA + Succinate (R10343, EC 2.8.3.18). Catalysed by succinyl-CoA:acetate CoA-transferase: I8T81_01460.
Acetyl-CoA => Malonyl-CoA. ATP + Acetyl-CoA + HCO3- <=> ADP + Orthophosphate + Malonyl-CoA (R00742, EC 6.4.1.2). Catalysed by acetyl-CoA carboxylase, biotin carboxylase subunit: accC (I8T81_07645); acetyl-CoA carboxylase carboxyl transferase subunit alpha: I8T81_15795; acetyl-CoA carboxylase carboxyl transferase subunit beta: I8T81_03165; acetyl-CoA carboxylase biotin carboxyl carrier protein: accB (I8T81_07650); acetyl-CoA/propionyl-CoA/long-chain acyl-CoA carboxylase, biotin carboxylase, biotin carboxyl carrier protein: I8T81_12350.
Acetyl-CoA => alpha-Isopropylmalate. alpha-Isopropylmalate + CoA <=> Acetyl-CoA + 3-Methyl-2-oxobutanoic acid + H2O (R01213, EC 2.3.3.13). Catalysed by 2-isopropylmalate synthase: leuA (I8T81_16355).
Pyruvate <=> (R)-Lactate. (R)-Lactate + Quinone <=> Pyruvate + Hydroquinone (R11591, EC 1.1.5.12). Catalysed by D-lactate dehydrogenase (quinone): dld (I8T81_18375).
(R)-Lactate <=> Pyruvate. (R)-Lactate + NAD+ <=> Pyruvate + NADH + H+ (R00704, EC 1.1.1.28). Catalysed by D-lactate dehydrogenase (quinone): dld.
Oxaloacetate <=> Phosphoenolpyruvate. GTP + Oxaloacetate <=> GDP + Phosphoenolpyruvate + CO2 (R00431, EC 4.1.1.32). Catalysed by phosphoenolpyruvate carboxykinase (GTP): I8T81_04230.
Oxaloacetate <=> Phosphoenolpyruvate. ITP + Oxaloacetate <=> IDP + Phosphoenolpyruvate + CO2 (R00726, EC 4.1.1.32). Catalysed by phosphoenolpyruvate carboxykinase (GTP): I8T81_04230.
(S)-Malate <=> Fumarate. (S)-Malate <=> Fumarate + H2O (R01082, EC 4.2.1.2). Catalysed by fumarate hydratase, class I: I8T81_16315; fumarate hydratase, class II: fumC (I8T81_07770).
(S)-Malate <=> Oxaloacetate. (S)-Malate + FAD <=> Oxaloacetate + FADH2 (R01257, EC 1.1.5.4). Catalysed by malate dehydrogenase (quinone): mqo (I8T81_14385).
(S)-Lactate => Pyruvate. (S)-Lactate + 2 Ferricytochrome c <=> Pyruvate + 2 Ferrocytochrome c + 2 H+ (R00196, EC 1.1.2.3). Catalysed by L-lactate dehydrogenase (cytochrome): lldD (I8T81_18380).
Ethanol <=> Acetaldehyde. Ethanol + NADP+ <=> Acetaldehyde + NADPH + H+ (R00746, EC 1.1.1.2). Catalysed by alcohol/geraniol dehydrogenase (NADP+): I8T81_00230.
Acetaldehyde <=> Acetyl-CoA. Acetaldehyde + CoA + NAD+ <=> Acetyl-CoA + NADH + H+ (R00228, EC 1.2.1.10). Catalysed by acetaldehyde dehydrogenase: I8T81_09225.
Acetaldehyde <=> Acetate. Acetaldehyde + NADP+ + H2O <=> Acetate + NADPH + H+ (R00711, EC 1.2.1.-). Catalysed by aldehyde dehydrogenase: I8T81_07225.
Ethanol <=> Acetaldehyde. Ethanol + NAD+ <=> Acetaldehyde + NADH + H+ (R00754, EC 1.1.1.1). Catalysed by alcohol dehydrogenase: I8T81_03960, I8T81_07540, I8T81_08585, I8T81_09270; S-(hydroxymethyl)glutathione dehydrogenase / alcohol dehydrogenase: I8T81_09725; alcohol dehydrogenase: I8T81_07240.
(R)-S-Lactoylglutathione => (R)-Lactate. (R)-S-Lactoylglutathione + H2O <=> Glutathione + (R)-Lactate (R01736, EC 3.1.2.6). Catalysed by hydroxyacylglutathione hydrolase: gloB (I8T81_06780), I8T81_16830.
Methylglyoxal => (R)-Lactate. (R)-Lactate <=> Methylglyoxal + H2O (R09796, EC 4.2.1.130). Catalysed by D-lactate dehydratase / protein deglycase: hchA (I8T81_03705).
(R)-S-Lactoylglutathione <=> Methylglyoxal. (R)-S-Lactoylglutathione <=> Glutathione + Methylglyoxal (R02530, EC 4.4.1.5). Catalysed by lactoylglutathione lyase: gloA (I8T81_05440).

Other genes on the map
I8T81_06325: D-glycerate dehydrogenase [K00090; EC 1.1.1.79, 1.1.1.81, 1.1.1.215]

Modules complete in this genome
Phosphate acetyltransferase-acetate kinase pathway, acetyl-CoA => acetate (M00579)
CAM (Crassulacean acid metabolism), dark (M00168)
Pyruvate oxidation, pyruvate => acetyl-CoA (M00307)
